MapMan bin: Protein biosynthesis > organelle machinery > mitochondrial ribosome biogenesis > large ribosomal subunit proteome > component uL16m
Species: Glycine max
Database: MapMan bin assignment (MapMan store resource 533)
Identifier: 17.6.1.2.14
Parent bin: Protein biosynthesis > organelle machinery > mitochondrial ribosome biogenesis > large ribosomal subunit proteome

Genes assigned to this bin (1):
- afr34323.1
